# Staurosporine biosynthesis - Serratia rhizosphaerae
KEGG pathway srhz00404
Organism: Serratia rhizosphaerae (Prokaryotes > Bacteria > Enterobacteria > Serratia)
The steps and any description are KEGG's general ones. This genome's genes are matched to them by orthology.
Class: Metabolism > Biosynthesis of other secondary metabolites

Pyrrolnitrin biosynthesis, tryptophan => pyrrolnitrin (module M00790, complete in this genome):
1) L-Tryptophan => 7-Chloro-L-tryptophan. L-Tryptophan + FADH2 + Cl- + Oxygen + H+ <=> 7-Chloro-L-tryptophan + FAD + 2 H2O (R09570, EC 1.14.19.9). Catalysed by tryptophan 7-halogenase: FO014_20195.
2) 7-Chloro-L-tryptophan => Monodechloroaminopyrrolnitrin. 7-Chloro-L-tryptophan + Oxygen <=> Monodechloroaminopyrrolnitrin + CO2 + 2 H2O (R11105). Catalysed by monodechloroaminopyrrolnitrin synthase: FO014_20190.
3) Monodechloroaminopyrrolnitrin => Aminopyrrolnitrin. Monodechloroaminopyrrolnitrin + FADH2 + Cl- + Oxygen + H+ <=> Aminopyrrolnitrin + FAD + 2 H2O (R11106, EC 1.14.19.-). Catalysed by tetracycline 7-halogenase / FADH2 O2-dependent halogenase: FO014_20185.
4) Aminopyrrolnitrin => Pyrrolnitrin. Aminopyrrolnitrin + 2 NADPH + 2 Oxygen + 2 H+ <=> Pyrrolnitrin + 2 NADP+ + 2 H2O (R11107, EC 1.14.13.-). Catalysed by aminopyrrolnitrin oxygenase: FO014_20180.

Modules complete in this genome:
* Pyrrolnitrin biosynthesis, tryptophan => pyrrolnitrin (M00790)
